A KEGG organism pathway
Organism: Ruegeria pomeroyi (Prokaryotes > Bacteria > Alphaproteobacteria > Ruegeria)
Projected from a reference pathway through KEGG orthologs, so not all of it need apply to this organism.

[Reactions]
* 3-Methyl-cis,cis-hexadienedioate => 4-Methylmuconolactone. 4-Methylmuconolactone <=> 3-Methyl-cis,cis-hexadienedioate (R05300, EC 5.5.1.1). Catalysed by muconate cycloisomerase: catB (SPO3667).
* 3-Methyl-cis,cis-hexadienedioate <=> 3-Methylmuconolactone (R09229, EC 5.5.1.1). Catalysed by muconate cycloisomerase: catB.

[Compounds on the reference map, across all species]
Succinyl-CoA; 4-Hydroxybenzoate; Benzoate; 3,4-Dihydroxybenzoate; Benzaldehyde; Benzoyl-CoA; Benzyl alcohol; 3-Hydroxybenzoate; 4-Hydroxybenzaldehyde; Toluene; 3-Cresol; 4-Cresol; o-Cresol; 4-Sulfobenzoate; 2,3-Dihydroxytoluene; 3-Hydroxybenzaldehyde; 3-Hydroxybenzyl alcohol; 3-Methyl-cis,cis-hexadienedioate; 3-Methylmuconolactone; 4-Methylmuconolactone; Toluene-cis-dihydrodiol; Toluene-4-sulfonate; 4-Sulfobenzyl alcohol; 4-Sulfobenzaldehyde; 4-Methylcatechol; Benzylsuccinate; Benzylsuccinyl-CoA; E-Phenylitaconyl-CoA; (2S)-[(R)-Hydroxy(phenyl)methyl]succinyl-CoA; (S)-2-Benzoylsuccinyl-CoA; 2,4-Dimethylphenol; 2,4-Dichlorotoluene; 4,6-Dichloro-3-methyl-cis-1,2-dihydroxycyclohexa-3,5-diene; 4,6-Dichloro-3-methylcatechol; 3,5-Dichloro-2-methylmuconate; 2-Chloro-5-methyl-cis-dienelactone; 2-Chloro-5-methylmaleylacetate; 5-Methylmaleylacetate; 2-Methyl-3-oxoadipate; 3,5-Dichloro-2-methylmuconolactone; 3-Chloro-2-methyldienelactone; 3-Chloro-2-methylmaleylacetate; 4-Methyl-3-oxoadipate-enol-lactone; 4-Methyl-3-oxoadipate; 4-Hydroxy-3-methylbenzaldehyde; 4-Hydroxy-3-methylbenzoate; 4-Hydroxyisophthalate

Name of this pathway: Toluene degradation - Ruegeria pomeroyi
KEGG pathway sil00623
Class: Metabolism > Xenobiotics biodegradation and metabolism

[Related pathways]
* Benzoate degradation; Xylene degradation
